Pathway: Mismatch repair - Dyadobacter fermentans
KEGG pathway dfe03430
Organism: Dyadobacter fermentans (Prokaryotes > Bacteria > Bacteroidota > Dyadobacter)
Projected from a reference pathway through KEGG orthologs, so not all of it need apply to this organism.
Class: Genetic Information Processing > Replication and repair

DNA mismatch repair (MMR) is a highly conserved biological pathway that plays a key role in maintaining genomic stability. MMR corrects DNA mismatches generated during DNA replication, thereby preventing mutations from becoming permanent in dividing cells. MMR also suppresses homologous recombination and was recently shown to play a role in DNA damage signaling. Defects in MMR are associated with genome-wide instability, predisposition to certain types of cancer including HNPCC, resistance to certain chemotherapeutic agents, and abnormalities in meiosis and sterility in mammalian systems. The Escherichia coli MMR pathway has been extensively studied and is well characterized. In E. coli, the mismatch-activated MutS-MutL-ATP complex licenses MutH to incise the nearest unmethylated GATC sequence. UvrD and an exonuclease generate a gap. This gap is filled by pol III and DNA ligase. The GATC sites are then methylated by Dam. Several human MMR proteins have been identified based on their homology to E. coli MMR proteins. These include human homologs of MutS and MutL. Although E. coli MutS and MutL proteins are homodimers, human MutS and MutL homologs are heterodimers. The role of hemimethylated dGATC sites as a signal for strand discrimination is not conserved from E. coli to human. Human MMR is presumed to be nick-directed in vivo, and is thought to discriminate daughter and template strands using a strand-specific nick.

## Genes
* Dfer_2983: DNA mismatch repair protein MutS [K03555]
* Dfer_3819: DNA mismatch repair protein MutS domain protein [K03555]
* Dfer_5060: MutS2 family protein [K07456]
* Dfer_3811: DNA mismatch repair protein MutL [K03572]
* Dfer_3788: UvrD/REP helicase [K03657; EC 5.6.2.4]
* Dfer_0930: UvrD/REP helicase [K03657; EC 5.6.2.4]
* Dfer_4050: single-stranded-DNA-specific exonuclease RecJ [K07462; EC 3.1.-.-]
* Dfer_4439: single-strand binding protein [K03111]
* Dfer_4108: single-strand binding protein/Primosomal replication protein n [K03111]
* Dfer_5493: single-strand binding protein [K03111]
* Dfer_4916: DNA polymerase III, alpha subunit [K02337; EC 2.7.7.7]
* Dfer_0427: DNA polymerase III, alpha subunit [K02337; EC 2.7.7.7]
* Dfer_3720: DNA polymerase III, beta subunit [K02338; EC 2.7.7.7]
* Dfer_5495: DNA polymerase III, beta subunit [K02338; EC 2.7.7.7]
* Dfer_4930: DNA polymerase III, subunits gamma and tau [K02343; EC 2.7.7.7]
* Dfer_1065: DNA polymerase III, delta subunit [K02340; EC 2.7.7.7]
* Dfer_3272: DNA polymerase III gamma/tau subunit [K02341; EC 2.7.7.7]
* Dfer_1154: Exonuclease RNase T and DNA polymerase III [K02342; EC 2.7.7.7]
* Dfer_5151: DNA polymerase III, epsilon subunit [K02342; EC 2.7.7.7]
* Dfer_3900: DNA polymerase III, epsilon subunit [K02342; EC 2.7.7.7]
* Dfer_5111: DNA ligase, NAD-dependent [K01972; EC 6.5.1.2]
* Dfer_5496: D12 class N6 adenine-specific DNA methyltransferase [K06223; EC 2.1.1.72]
